A KEGG organism pathway
Organism: Paenibacillus aurantius (Prokaryotes > Bacteria > Bacilli > Paenibacillus)
Projected from a reference pathway through KEGG orthologs, so not all of it need apply to this organism.

Genes
  rpoB (MJA45_01290): DNA-directed RNA polymerase subunit beta [K03043; EC 2.7.7.6]
  rpoC (MJA45_01295): DNA-directed RNA polymerase subunit beta' [K03046; EC 2.7.7.6]
  MJA45_01470: DNA-directed RNA polymerase subunit alpha [K03040; EC 2.7.7.6]
  rpoZ (MJA45_11805): DNA-directed RNA polymerase subunit omega [K03060; EC 2.7.7.6]
  rpoE (MJA45_26190): DNA-directed RNA polymerase subunit delta [K03048]

Name of this pathway: RNA polymerase - Paenibacillus aurantius
KEGG pathway paun03020
Class: Genetic Information Processing > Transcription
